Mycoplasmopsis bovis HB0801-P180
================================

Carbohydrate-active enzymes of this genome, by CAZy family (locus or protein name [GenBank protein]).
Taxonomy ID: 28903
Lineage: cellular organisms; Bacteria; Bacillati; Mycoplasmatota; Mycoplasmoidales; Metamycoplasmataceae; Mycoplasmopsis
GlycosylTransferases (GT) in 2 proteins

GT2
  BC93_0497 [AMW26404.1]
  BC93_0055 [AMW26037.1]